# Nicotinate and nicotinamide metabolism - Desulforamulus ferrireducens
KEGG pathway dfg00760
Organism: Desulforamulus ferrireducens (Prokaryotes > Bacteria > Clostridia > Desulforamulus)
Genes are placed on KEGG's reference pathway by orthology. The organism may not use every step.
Class: Metabolism > Metabolism of cofactors and vitamins

NAD biosynthesis, aspartate => quinolinate => NAD (module M00115, complete in this genome):
1. L-Aspartate => Iminoaspartate. L-Aspartate + Oxygen <=> Iminoaspartate + Hydrogen peroxide (R00481, EC 1.4.3.16). Catalysed by L-aspartate oxidase: B0537_01640.
2. Iminoaspartate => Quinolinate. Quinolinate + 2 H2O + Orthophosphate <=> Iminoaspartate + Glycerone phosphate (R04292, EC 2.5.1.72). Catalysed by quinolinate synthase: B0537_01635.
3. Quinolinate => Nicotinate D-ribonucleotide. Nicotinate D-ribonucleotide + Diphosphate + CO2 <=> Quinolinate + 5-Phospho-alpha-D-ribose 1-diphosphate (R03348, EC 2.4.2.19). Catalysed by nicotinate-nucleotide pyrophosphorylase (carboxylating): B0537_01645.
4. Nicotinate D-ribonucleotide <=> Deamino-NAD+. ATP + Nicotinate D-ribonucleotide <=> Diphosphate + Deamino-NAD+ (R03005, EC 2.7.7.18). Catalysed by nicotinate-nucleotide adenylyltransferase: B0537_13105.
5. Deamino-NAD+ => NAD+. ATP + Deamino-NAD+ + Ammonia <=> AMP + Diphosphate + NAD+ (R00189, EC 6.3.1.5). Catalysed by NAD+ synthase: B0537_07880. Alternatively: ATP + Deamino-NAD+ + L-Glutamine + H2O <=> AMP + Diphosphate + NAD+ + L-Glutamate (R00257, EC 6.3.5.1). Catalysed by NAD+ synthase (glutamine-hydrolysing): B0537_07170.

Further reactions:
- Nicotinate D-ribonucleotide <=> Nicotinate. Nicotinate D-ribonucleotide + Diphosphate + ADP + Orthophosphate <=> Nicotinate + 5-Phospho-alpha-D-ribose 1-diphosphate + ATP + H2O + H+ (R01724, EC 6.3.4.21). Catalysed by nicotinate phosphoribosyltransferase: B0537_08405.
- Nicotinate D-ribonucleotide => Nicotinate D-ribonucleoside. Nicotinate D-ribonucleotide + H2O <=> Nicotinate D-ribonucleoside + Orthophosphate (R03346, EC 3.1.3.5). Catalysed by 5'/3'-nucleotidase: B0537_08565.
- Nicotinamide D-ribonucleotide <=> NAD+. ATP + Nicotinamide D-ribonucleotide <=> Diphosphate + NAD+ (R00137, EC 2.7.7.18). Catalysed by nicotinate-nucleotide adenylyltransferase: B0537_13105.
- NAD+ => NADP+. ATP + NAD+ <=> ADP + NADP+ (R00104, EC 2.7.1.23). Catalysed by NAD+ kinase: B0537_05095.
- Nicotinamide D-ribonucleotide => Nicotinamide-beta-riboside. Nicotinamide D-ribonucleotide + H2O <=> Nicotinamide-beta-riboside + Orthophosphate (R02323, EC 3.1.3.5). Catalysed by 5'/3'-nucleotidase: B0537_08565.

Compounds on the reference map, across all species:
NAD+; NADP+; Pyruvate; Succinate; L-Aspartate; Glycerone phosphate; Fumarate; Nicotinamide; Propanoate; Succinate semialdehyde; Nicotinate; 4-Aminobutanoate; Nicotinamide D-ribonucleotide; Nicotine; Deamino-NAD+; 2,3-Dimethylmaleate; 6-Hydroxynicotinate; (S)-6-Hydroxynicotine; 2,5-Dihydroxypyridine; Nicotinate D-ribonucleotide; 6-Hydroxypseudooxynicotine; Maleic acid; Maleamate; Methylitaconate; 1-Methylnicotinamide; 2-Methyleneglutarate; (R)-6-Hydroxynicotine; 2,6-Dihydroxypyridine; Nicotinamide-beta-riboside; 2,3,6-Trihydroxypyridine; (2R,3S)-2,3-Dimethylmalate; Quinolinate; 6-Oxo-1,4,5,6-tetrahydronicotinate; Nicotinurate; Iminoaspartate; Nicotinate D-ribonucleoside; N1-Methyl-2-pyridone-5-carboxamide; N1-Methyl-4-pyridone-5-carboxamide; 1-Methylpyrrolinium; 2,6-Dihydroxynicotinate; 2,6-Dihydroxypseudooxynicotine; 4-Methylaminobutyrate; 2,6-Dihydroxy-N-methylmyosmine; Blue pigment; 2-Formylglutarate; (R)-Nicotine; (S)-2-(Hydroxymethyl)glutarate; N-Formylmaleamic acid; 4-Oxo-1-(3-pyridyl)-1-butanone; 3-Succinoylpyridine; 6-Hydroxy-3-succinoylpyridine; Pseudooxynicotine; 3,3'-Bipyridine-2,2',5,5',6,6'-hexol; 5-(N-Methyl-4,5-dihydro-1H-pyrrol-2-yl)pyridin-2-ol; N-Methylmyosmine

Modules complete in this genome:
- NAD biosynthesis, aspartate => quinolinate => NAD (M00115)

Related pathways:
- Citrate cycle (TCA cycle); Alanine, aspartate and glutamate metabolism; Tryptophan metabolism; Pyruvate metabolism; C5-Branched dibasic acid metabolism
